Pathway: Pantothenate and CoA biosynthesis - Metallumcola ferriviriculae
KEGG pathway dbc00770
Organism: Metallumcola ferriviriculae (Prokaryotes > Bacteria > Clostridia > Metallumcola)
Genes are placed on KEGG's reference pathway by orthology. The organism may not use every step.
Only part of this genome's gene assignments is listed here.
Class: Metabolism > Metabolism of cofactors and vitamins

Coenzyme A biosynthesis, pantothenate => CoA (module M00120, complete in this genome):
Step 1: Pantothenate => D-4'-Phosphopantothenate. Reaction R03018.
Step 2: D-4'-Phosphopantothenate => (R)-4'-Phosphopantothenoyl-L-cysteine. CTP + D-4'-Phosphopantothenate + L-Cysteine <=> CMP + Diphosphate + (R)-4'-Phosphopantothenoyl-L-cysteine (R04231, EC 6.3.2.5). Catalysed by phosphopantothenoylcysteine decarboxylase / phosphopantothenate---cysteine ligase: coaBC (MFMK1_001902).
Step 3: (R)-4'-Phosphopantothenoyl-L-cysteine => Pantetheine 4'-phosphate. (R)-4'-Phosphopantothenoyl-L-cysteine <=> Pantetheine 4'-phosphate + CO2 (R03269, EC 4.1.1.36). Catalysed by phosphopantothenoylcysteine decarboxylase / phosphopantothenate---cysteine ligase: coaBC.
Step 4: Pantetheine 4'-phosphate <=> Dephospho-CoA. ATP + Pantetheine 4'-phosphate <=> Diphosphate + Dephospho-CoA (R03035, EC 2.7.7.3). Catalysed by pantetheine-phosphate adenylyltransferase: coaD (MFMK1_003189).
Step 5: Dephospho-CoA => CoA. ATP + Dephospho-CoA <=> ADP + CoA (R00130, EC 2.7.1.24). Catalysed by dephospho-CoA kinase: coaE (MFMK1_001511).

Pantothenate biosynthesis, valine/L-aspartate => pantothenate (module M00119, partly present):
Step 1: L-Valine <=> 3-Methyl-2-oxobutanoic acid. L-Valine + 2-Oxoglutarate <=> 3-Methyl-2-oxobutanoic acid + L-Glutamate (R01214, EC 2.6.1.42). Catalysed by branched-chain amino acid aminotransferase: ilvE (MFMK1_000031).
Step 2: 3-Methyl-2-oxobutanoic acid => 2-Dehydropantoate. 5,10-Methylenetetrahydrofolate + 3-Methyl-2-oxobutanoic acid + H2O <=> Tetrahydrofolate + 2-Dehydropantoate (R01226, EC 2.1.2.11). Catalysed by 3-methyl-2-oxobutanoate hydroxymethyltransferase: panB (MFMK1_000424), panB (MFMK1_001386), panB (MFMK1_002432).
Step 3: 2-Dehydropantoate <=> (R)-Pantoate. Reaction R02472.
Step 4: New starting compound: L-Aspartate => beta-Alanine. L-Aspartate <=> beta-Alanine + CO2 (R00489, EC 4.1.1.11). Catalysed by aspartate 1-decarboxylase: panD (MFMK1_000182).
Step 5: (R)-Pantoate + beta-Alanine => Pantothenate. ATP + (R)-Pantoate + beta-Alanine <=> AMP + Diphosphate + Pantothenate (R02473, EC 6.3.2.1). Catalysed by pantoate--beta-alanine ligase: panC (MFMK1_000183).

Further reactions:
* CoA + Apo-[acyl-carrier protein] => Acyl-carrier protein + Adenosine 3',5'-bisphosphate. CoA + Apo-[acyl-carrier protein] <=> Adenosine 3',5'-bisphosphate + Acyl-carrier protein (R01625, EC 2.7.8.7). Catalysed by holo-[acyl-carrier protein] synthase: acpS (MFMK1_003404).
* Pyruvate => (S)-2-Acetolactate. (S)-2-Acetolactate + CO2 <=> 2 Pyruvate (R00226, EC 2.2.1.6). Catalysed by acetolactate synthase I/II/III large subunit: ilvB (MFMK1_000029); acetolactate synthase I/III small subunit: ilvN (MFMK1_000028), ilvN (MFMK1_000396).
* (S)-2-Acetolactate => (R)-2,3-Dihydroxy-3-methylbutanoate. (R)-2,3-Dihydroxy-3-methylbutanoate + NADP+ <=> (S)-2-Acetolactate + NADPH + H+ (R04439, EC 1.1.1.86). Catalysed by ketol-acid reductoisomerase: ilvC (MFMK1_002825).
* (R)-2,3-Dihydroxy-3-methylbutanoate => 3-Methyl-2-oxobutanoic acid. (R)-2,3-Dihydroxy-3-methylbutanoate <=> 3-Methyl-2-oxobutanoic acid + H2O (R04441, EC 4.2.1.9). Catalysed by dihydroxy-acid dehydratase: ilvD (MFMK1_000030).

Modules complete in this genome:
* Valine/isoleucine biosynthesis, pyruvate => valine / 2-oxobutanoate => isoleucine (M00019)
* Coenzyme A biosynthesis, pantothenate => CoA (M00120)
